# Atg14
Organism: Rattus norvegicus (translated from human by orthology)
Modification: phosphorylation
Evidence: text mining, prediction, high-throughput screens or automatic expansion of pathway diagrams; not curated as such by hand; the effect may be indirect
Protein name: Beclin 1-associated autophagy-related key regulator

Proteins and sites reported downstream:
1. Becn1: Ser91 [REACH, Sparser; PMID 30767700]; Ser94 [REACH; PMID 26108642]